Organism: Phaseolus vulgaris
Source: PlantRegMap
Method: promoter motif matches that lie in conserved elements or pass the FunTFBS conservation filter

Targets with a functional binding site (FunTFBS) (41):
Phvul.001G005200, Phvul.001G071700, Phvul.001G169000, Phvul.001G201500, Phvul.001G215300, Phvul.002G037800, Phvul.002G060800, Phvul.002G155300, Phvul.002G214000, Phvul.002G231800, Phvul.002G300300, Phvul.003G065000, Phvul.003G104600, Phvul.003G209000, Phvul.004G092000, Phvul.004G141400, Phvul.004G166100, Phvul.005G067700, Phvul.005G118100, Phvul.006G060700, Phvul.007G043400, Phvul.007G092400, Phvul.007G135100, Phvul.007G157200, Phvul.007G159200,
Phvul.007G167000, Phvul.007G184500, Phvul.007G249700, Phvul.008G013000, Phvul.008G035600, Phvul.008G115800, Phvul.008G282500, Phvul.009G078300, Phvul.009G080200, Phvul.009G083300, Phvul.010G126700, Phvul.011G016100, Phvul.011G034900, Phvul.011G053000, Phvul.011G087300, Phvul.011G119400

Targets with a motif in a conserved element (111):
Phvul.001G066100, Phvul.001G148300, Phvul.001G154700, Phvul.001G194900, Phvul.001G210400, Phvul.001G211300, Phvul.001G227400, Phvul.001G245800, Phvul.001G258200, Phvul.001G261200, Phvul.002G002700, Phvul.002G037700, Phvul.002G084300, Phvul.002G095400, Phvul.002G143100, Phvul.002G163500, Phvul.002G181800, Phvul.002G185100, Phvul.002G203000, Phvul.002G222100, Phvul.002G277200, Phvul.002G294100, Phvul.002G317800, Phvul.003G034500, Phvul.003G037500,
Phvul.003G064500, Phvul.003G118500, Phvul.003G127200, Phvul.003G149100, Phvul.003G166300, Phvul.003G169900, Phvul.003G199200, Phvul.003G243600, Phvul.003G244000, Phvul.003G244100, Phvul.003G265000, Phvul.003G265100, Phvul.004G008500, Phvul.004G018000, Phvul.004G102700, Phvul.004G134400, Phvul.004G161100, Phvul.004G173200, Phvul.005G008400, Phvul.005G018300, Phvul.005G088900, Phvul.005G125000, Phvul.005G131800, Phvul.006G062400, Phvul.006G094300,
Phvul.006G096800, Phvul.006G137800, Phvul.006G152600, Phvul.006G186000, Phvul.006G189100, Phvul.006G199800, Phvul.007G011400, Phvul.007G014700, Phvul.007G035100, Phvul.007G100800, Phvul.007G113700, Phvul.007G115500, Phvul.007G126300, Phvul.007G174800, Phvul.007G192000, Phvul.007G194700, Phvul.007G218700, Phvul.007G219200, Phvul.007G262600, Phvul.007G267000, Phvul.008G016500, Phvul.008G089100, Phvul.008G094300, Phvul.008G125200, Phvul.008G154600,
Phvul.008G163200, Phvul.008G210900, Phvul.008G226700, Phvul.008G230700, Phvul.008G239100, Phvul.008G281300, Phvul.008G281400, Phvul.008G283300, Phvul.008G285800, Phvul.008G291600, Phvul.009G040100, Phvul.009G107300, Phvul.009G125900, Phvul.009G152400, Phvul.009G167800, Phvul.009G174600, Phvul.009G177300, Phvul.009G224900, Phvul.009G236200, Phvul.009G262400, Phvul.010G065300, Phvul.010G125300, Phvul.010G149100, Phvul.010G151500, Phvul.011G012300,
Phvul.011G027600, Phvul.011G034000, Phvul.011G045200, Phvul.011G045300, Phvul.011G061700, Phvul.011G065000, Phvul.011G087700, Phvul.011G123600, Phvul.011G150000, Phvul.011G177900, Phvul.011G211600

Regulon: Phvul.002G242000 targets
